# Sulfur metabolism - Shewanella violacea
KEGG pathway svo00920
Organism: Shewanella violacea (Prokaryotes > Bacteria > other Gammaproteobacteria > Shewanella)
Derived from the reference map by orthology, which does not show that the pathway is active here.
Class: Metabolism > Energy metabolism

Assimilatory sulfate reduction, sulfate => H2S (module M00176, complete in this genome):
(1) Sulfate <=> Adenylyl sulfate. ATP + Sulfate <=> Diphosphate + Adenylyl sulfate (R00529, EC 2.7.7.4). Catalysed by sulfate adenylyltransferase subunit 1: cysN (SVI_1500); sulfate adenylyltransferase subunit 2: cysD (SVI_1498).
(2) Adenylyl sulfate => 3'-Phosphoadenylyl sulfate. ATP + Adenylyl sulfate <=> ADP + 3'-Phosphoadenylyl sulfate (R00509, EC 2.7.1.25). Catalysed by adenylylsulfate kinase: cysC (SVI_1502).
(3) 3'-Phosphoadenylyl sulfate => Sulfite. Thioredoxin + 3'-Phosphoadenylyl sulfate <=> Thioredoxin disulfide + Sulfite + Adenosine 3',5'-bisphosphate (R02021, EC 1.8.4.8). Catalysed by phosphoadenosine phosphosulfate reductase: cysH (SVI_0578).
(4) Sulfite <=> Hydrogen sulfide. Hydrogen sulfide + 3 NADP+ + 3 H2O <=> Sulfite + 3 NADPH + 3 H+ (R00858, EC 1.8.1.2). Catalysed by sulfite reductase (NADPH) flavoprotein alpha-component: cysJ (SVI_0576); sulfite reductase (NADPH) hemoprotein beta-component: cysI (SVI_0577).

Cysteine biosynthesis, serine => cysteine (module M00021, complete in this genome):
(1) L-Serine => O-Acetyl-L-serine. L-Serine + Acetyl-CoA <=> O-Acetyl-L-serine + CoA (R00586, EC 2.3.1.30). Catalysed by serine O-acetyltransferase: cysE-1 (SVI_1589), cysE-2 (SVI_3874).
(2) O-Acetyl-L-serine + Hydrogen sulfide => L-Cysteine. O-Acetyl-L-serine + Hydrogen sulfide <=> L-Cysteine + Acetate (R00897, EC 2.5.1.47). Catalysed by cysteine synthase: cysK (SVI_1647).

Further reactions:
3-(Methylthio)propanoyl-CoA => 3-(Methylthio)acryloyl-CoA. 3-(Methylthio)propanoyl-CoA + Acceptor <=> 3-(Methylthio)acryloyl-CoA + Reduced acceptor (R11130, EC 1.3.99.41). Catalysed by 3-(methylsulfanyl)propanoyl-CoA dehydrogenase: SVI_2081, SVI_2639.
3'-Phosphoadenylyl sulfate => Adenylyl sulfate. 3'-Phosphoadenylyl sulfate + H2O <=> Adenylyl sulfate + Orthophosphate (R00508, EC 3.1.3.7). Catalysed by 3'(2'), 5'-bisphosphate nucleotidase: cysQ (SVI_4188).
O-Succinyl-L-homoserine + Hydrogen sulfide => Succinate + L-Homocysteine. O-Succinyl-L-homoserine + Hydrogen sulfide <=> L-Homocysteine + Succinate (R01288, EC 2.5.1.48). Catalysed by cystathionine gamma-synthase: metB (SVI_3740).
Thiosulfate => Sulfite. Thiosulfate + Cyanide ion <=> Sulfite + Thiocyanate (R01931, EC 2.8.1.1). Catalysed by thiosulfate/3-mercaptopyruvate sulfurtransferase: SVI_2580; thiosulfate sulfurtransferase: glpE (SVI_0091); thiosulfate sulfurtransferase: pspE (SVI_2919).
L-Homoserine => O-Succinyl-L-homoserine. Succinyl-CoA + L-Homoserine <=> CoA + O-Succinyl-L-homoserine (R01777, EC 2.3.1.46). Catalysed by homoserine O-succinyltransferase/O-acetyltransferase: metA (SVI_3107).

Modules complete in this genome:
Cysteine biosynthesis, serine => cysteine (M00021)
Assimilatory sulfate reduction, sulfate => H2S (M00176)
